# Pentose and glucuronate interconversions - Corynebacterium lujinxingii
KEGG pathway cluj00040
Organism: Corynebacterium lujinxingii (Prokaryotes > Bacteria > Actinomycetota > Corynebacterium)
The steps and any description are KEGG's general ones. This genome's genes are matched to them by orthology.
Class: Metabolism > Carbohydrate metabolism

Reactions
UDP-glucose <=> UDP-glucuronate. UDP-glucose + H2O + 2 NAD+ <=> UDP-glucuronate + 2 NADH + 2 H+ (R00286, EC 1.1.1.22). Catalysed by UDPglucose 6-dehydrogenase: IAU68_10480.
D-Glucose 1-phosphate => UDP-glucose. UTP + D-Glucose 1-phosphate <=> Diphosphate + UDP-glucose (R00289, EC 2.7.7.9). Catalysed by UTP--glucose-1-phosphate uridylyltransferase: IAU68_03210.
D-Ribulose 5-phosphate <=> D-Xylulose 5-phosphate (R01529, EC 5.1.3.1). Catalysed by ribulose-phosphate 3-epimerase: rpe (IAU68_06275).
